Organism: Lathyrus sativus

Inferred computationally, by protein orthology, from the curated rice pathway; names of forms and residue numbers follow that pathway's proteins.

Steps, following the curated links (steps without a link are placed after those that make their inputs):

Step 1: O2+L-aspartate->H2O2+iminoaspartate
Inputs: L-Asp [cytosol] + O2 [cytosol]
Outputs: iminoaspartate [cytoplasm] + H2O2 [cytosol]
Catalysed by: gene-LATHSAT_LOCUS3263 [cytosol], oxidoreductase activity, acting on the CH-NH2 group of donors, oxygen as acceptor (EC 1.4.3)
Where:
  L-Asp = L-aspartate(1-)
  iminoaspartate = iminoaspartic acid
Leads to: step 2

Step 2: iminoaspartate+dihydroxy-acetone-phosphate->quinolinate+H2O+phosphate
Inputs: iminoaspartate [cytoplasm] + DHAP [cytosol]
Outputs: 2 H2O [cytosol] + Pi [cytosol] + QUIN [cytosol]
Catalysed by: gene-LATHSAT_LOCUS16416 [cytosol], quinolinate synthetase A activity
Where:
  DHAP = glycerone phosphate(2-)
  QUIN = quinolinate(2-)
Leads to: step 3

Step 3: Nicotinate-nucleotide pyrophosphorylase (carboxylating)
Inputs: PRPP + QUIN
Outputs: CO2 + PPi + NAMN
Location: cytosol
Catalysed by: gene-LATHSAT_LOCUS23105, nicotinate-nucleotide diphosphorylase (carboxylating) activity (EC 2.4.2.19)
Where:
  PRPP = 5-O-phosphonato-alpha-D-ribofuranosyl diphosphate(5-)
  NAMN = nicotinate D-ribonucleotide(2-)

Step 4: NAD(+) synthetase (glutamine-hydrolysing)
Inputs: ATP + H2O + L-Gln + NAAD
Outputs: AMP + L-Glu + NAD+ + PPi
Location: cytosol
Catalysed by: gene-LATHSAT_LOCUS31333, NAD+ synthase (glutamine-hydrolyzing) activity (EC 6.3.5.1)
Where:
  L-Gln = L-glutamine zwitterion
  NAAD = deamido-NAD(2-)
  L-Glu = L-glutamate(1-)

Participating genes (4): gene-LATHSAT_LOCUS16416, gene-LATHSAT_LOCUS23105, gene-LATHSAT_LOCUS31333, gene-LATHSAT_LOCUS3263

Pathway: NAD biosynthesis I (from aspartate)
Plant Reactome R-LST-1119384

Part of: Cofactor biosyntheses